Tetrahydrofolate interconversion in Kribbella sandramycini

Class: One-carbon metabolism. Proteins placed by automatic annotation (unreviewed entries).

Member: glycine hydroxymethyltransferase (EC 2.1.2.1). Genes: glyA (HPO96_08465, A0A7Y4KX39), glyA (HPO96_12340, A0A7Y4KYI1)
  (6R)-5,10-methylene-5,6,7,8-tetrahydrofolate + glycine + H2O = (6S)-5,6,7,8-tetrahydrofolate + L-serine [RHEA:15481]
Member: methylenetetrahydrofolate reductase (NADH) (EC 1.5.1.54); methylenetetrahydrofolate reductase [NAD(P)H] (EC 1.5.1.20). Genes: metF (HPO96_01260, A0A7Y4KUH9)
  (6S)-5-methyl-5,6,7,8-tetrahydrofolate + NAD(+) = (6R)-5,10-methylene-5,6,7,8-tetrahydrofolate + NADH + H(+) [RHEA:19821]
Member: methylenetetrahydrofolate dehydrogenase (NADP(+)) (EC 1.5.1.5); methenyltetrahydrofolate cyclohydrolase (EC 3.5.4.9). Genes: folD (HPO96_30365, A0A7Y4L547)
  (6R)-5,10-methylene-5,6,7,8-tetrahydrofolate + NADP(+) = (6R)-5,10-methenyltetrahydrofolate + NADPH [RHEA:22812]
  (6R)-5,10-methenyltetrahydrofolate + H2O = (6R)-10-formyltetrahydrofolate + H(+) [RHEA:23700]
Member: methenyltetrahydrofolate cyclohydrolase (EC 3.5.4.9); methylenetetrahydrofolate dehydrogenase (NADP(+)) (EC 1.5.1.5). Genes: folD (HPO96_10220, A0A7Y4KXS1)
  (6R)-5,10-methenyltetrahydrofolate + H2O = (6R)-10-formyltetrahydrofolate + H(+) [RHEA:23700]
  (6R)-5,10-methylene-5,6,7,8-tetrahydrofolate + NADP(+) = (6R)-5,10-methenyltetrahydrofolate + NADPH [RHEA:22812]
